DTMP biosynthesis via salvage pathway in Vibrio azureus NBRC 104587

Class: Pyrimidine metabolism. Proteins placed by automatic annotation (unreviewed entries).

Sub-pathway: dTMP from thymine
Step 1 of 2: thymidine phosphorylase (EC 2.4.2.4); pyrimidine-nucleoside phosphorylase (EC 2.4.2.2). Genes: deoA (VAZ01S_010_00340, U3A323)
  thymidine + phosphate = 2-deoxy-alpha-D-ribose 1-phosphate + thymine [RHEA:16037]
